Organism: Cyanidioschyzon merolae
Source: MapMan bin assignment (Mercator4 X4, Ensembl Plants 39)

Genes assigned to this bin (1):
- CYME_CMG178C (squalene synthase)

MapMan bin: Secondary metabolism > terpenoids > terpenoid synthesis > cycloartenol synthesis > squalene synthase
Identifier: 9.1.3.3.1
Parent bin: Secondary metabolism > terpenoids > terpenoid synthesis > cycloartenol synthesis
